# Gdf7
Organism: Mus musculus (translated from human by orthology)
Evidence: text mining, prediction, high-throughput screens or automatic expansion of pathway diagrams; not curated as such by hand
Identifier: P43029
Protein name: Growth/differentiation factor 7

Text-mined or predicted regulation:
1. Otx2 induces transcription of Gdf7 [ExTRI; PMID 23364326]
2. Transcription factors without a cited paper, each regulates transcription of Gdf7: Cebpa, E2f4, Egr1, Hnf4a, Prdm14 [PAZAR, DoRothEA confidence D]; Ctbp2, Rad21, Suz12 [ENCODE-proximal]; Ctcf [ENCODE-proximal, PAZAR, DoRothEA confidence D]